# Base excision repair - Cellulosimicrobium cellulans
KEGG pathway cceu03410
Organism: Cellulosimicrobium cellulans (Prokaryotes > Bacteria > Actinomycetota > Cellulosimicrobium)
Projected from a reference pathway through KEGG orthologs, so not all of it need apply to this organism.
Class: Genetic Information Processing > Replication and repair

Genes:
CBR64_04515: endonuclease III [K10773; EC 3.2.2.-, 4.2.99.18]
CBR64_03865: uracil-DNA glycosylase [K03648; EC 3.2.2.27]
CBR64_12745: adenine glycosylase [K03575; EC 3.2.2.31]
CBR64_17195: 3-methyladenine DNA glycosylase [K03652; EC 3.2.2.21]
CBR64_16435: endonuclease VIII [K10563; EC 3.2.2.23, 4.2.99.18]
CBR64_00845: DNA-formamidopyrimidine glycosylase [K10563; EC 3.2.2.23, 4.2.99.18]
CBR64_16010: DNA glycosylase [K05522; EC 3.2.2.-, 4.2.99.18]
CBR64_16635: DNA glycosylase [K05522; EC 3.2.2.-, 4.2.99.18]
CBR64_10740: DNA-3-methyladenine glycosylase [K13529; EC 3.2.2.21]
CBR64_06840: DNA-3-methyladenine glycosylase [K01246; EC 3.2.2.20]
CBR64_06450: uracil-DNA glycosylase [K21929; EC 3.2.2.27]
CBR64_10825: exodeoxyribonuclease III [K01142; EC 3.1.11.2]
CBR64_14235: exodeoxyribonuclease III [K01142; EC 3.1.11.2]
CBR64_08560: deoxyribonuclease IV [K01151; EC 3.1.21.2]
CBR64_19240: DNA polymerase I [K02335; EC 2.7.7.7]
CBR64_01560: DNA ligase (NAD(+)) LigA [K01972; EC 6.5.1.2]
